# RNA biosynthesis > transcriptional regulation > NIN-like  transcription factor superfamily

Organism: Aegilops tauschii
Source: MapMan bin assignment (PLAZA 5.0)

RNA biosynthesis > transcriptional regulation > NIN-like  transcription factor superfamily > transcription factor (RKD) (3):
- AET2Gv20898100
- AET2Gv20898300
- AET6Gv20761000

RNA biosynthesis > transcriptional regulation > NIN-like  transcription factor superfamily > transcription factor (NLP) (7):
AET2Gv20791400 AET3Gv20363200 AET4Gv20175000 AET4Gv20770700 AET5Gv20805500 AET5Gv21122100 AET6Gv20268100

Identifier: 15.5.6
Parent bin: RNA biosynthesis > transcriptional regulation
Child terms with annotated genes: RNA biosynthesis > transcriptional regulation > NIN-like  transcription factor superfamily > transcription factor (RKD) (3); RNA biosynthesis > transcriptional regulation > NIN-like  transcription factor superfamily > transcription factor (NLP) (7)
